Organism: Prasinoderma coloniale
Source: MapMan bin assignment (PLAZA 5.0)

Genes assigned to this bin (2):
- PRCOL_00002935
- PRCOL_00006616

MapMan bin: DNA damage response > nucleotide excision repair (NER) > global genome nucleotide excision repair (GG-NER) > multifunctional centrin (CEN1/2)
Identifier: 14.6.1.1
Parent bin: DNA damage response > nucleotide excision repair (NER) > global genome nucleotide excision repair (GG-NER)
